A KEGG organism pathway
Organism: Olivibacter sp. LS-1 (Prokaryotes > Bacteria > Bacteroidota > Olivibacter)
Derived from the reference map by orthology, which does not show that the pathway is active here.

Genes:
mfd (FKG96_03660): transcription-repair coupling factor [K03723; EC 5.6.2.4]
uvrA (FKG96_23915): excinuclease ABC subunit UvrA [K03701]
uvrA (FKG96_26280): excinuclease ABC subunit UvrA [K03701]
uvrB (FKG96_00390): excinuclease ABC subunit UvrB [K03702]
FKG96_23770: excinuclease ABC subunit C [K03703]
FKG96_12065: AAA family ATPase [K03657; EC 5.6.2.4]
FKG96_16385: ATP-dependent helicase [K03657; EC 5.6.2.4]
polA (FKG96_04535): DNA polymerase I [K02335; EC 2.7.7.7]
ligA (FKG96_24185): DNA ligase (NAD(+)) LigA [K01972; EC 6.5.1.2]

Name of this pathway: Nucleotide excision repair - Olivibacter sp. LS-1
KEGG pathway oli03420
Class: Genetic Information Processing > Replication and repair
